One subsystem of Path2Models BMID000000141857, a genome-scale metabolic model of Exiguobacterium sp. (strain ATCC BAA-1283 / AT1b): 1 reaction and 2 genes.
The model assigns no subsystems; reactions are grouped by the KEGG pathway of their KEGG reaction, so a group may be only a fragment of its pathway. Arrows are two-way because the pipeline did not curate directions.

1. (R)-3-Hydroxybutanoate:NAD+ oxidoreductase, EC 1.1.1.30
   (R)-3-hydroxybutanoate + NAD(+) <-> H(+) + NADH(2-) + acetoacetate  (intracellular)
   Genes: EAT1b_0231 or MetaCyc_GI4R_232_MONOMER

Subsystem: Synthesis and degradation of ketone bodies